# RILPL1
Organism: Homo sapiens

Predicted complexes listed under this subunit:
- RILPL1, MTSS2 [hu.MAP3]
- RILPL1, CMIP, GPR119 [hu.MAP3]
- MTSS1, RILPL1, MTSS2 [hu.MAP3]
- MTSS1, RILPL1, MTSS2, BCL9L [hu.MAP3]
- SP100, RILPL1, CMIP, GPR119 [hu.MAP3]
- MTSS1, RILPL1, MTSS2, AMMECR1 [hu.MAP3]
- SERINC3, RILPL1, CMIP, GPR119 [hu.MAP3]
- SP100, SERINC3, RILPL1, CMIP, GPR119, ZNF706 [hu.MAP3]